3',5'-cyclic AMP degradation in Ciona savignyi

Class: Purine metabolism. Proteins placed by automatic annotation (unreviewed entries).

Sub-pathway: AMP from 3',5'-cyclic AMP
Step 1 of 1: 3',5'-cyclic-AMP phosphodiesterase (EC 3.1.4.53). Genes: ENSCSAVG00000001240.1 (H2Y9V7)
  3',5'-cyclic AMP + H2O = AMP + H(+) [RHEA:25277]
